EMBL GEMs Octadecabacter arcticus 238: Folate Metabolism
Organism: Octadecabacter arcticus 238
12 reactions and 13 genes.
The model file names no subsystems; reactions are grouped by the subsystem or pathway that their identifiers have in BiGG, VMH, KEGG or MetaCyc, so a group may be only a fragment of its pathway.

reaction | equation | compartment | EC | gene rule | PMID
Formate-tetrahydrofolate ligase | ATP + Formate + 5,6,7,8-Tetrahydrofolate → 10-Formyltetrahydrofolate + ADP + Phosphate | cytosol | 6.3.4.3 | WP_015495788.1 or WP_015496203.1 | -
Methenyltetrahydrofolate cyclohydrolase | H2O + 5,10-Methenyltetrahydrofolate ⇌ 10-Formyltetrahydrofolate + H+ | cytosol | 3.5.4.9 | WP_015495788.1 or WP_015496202.1 or WP_015496203.1 | -
Glycolaldehyde dehydrogenase | Glycolaldehyde + H2O + NAD+ → Glycolate + 2 H+ + NADH | cytosol | 1.2.1.21 | WP_015496475.1 or WP_015497521.1 or WP_015497808.1 | -
2-amino-4-hydroxy-6-hydroxymethyldihydropteridine diphosphokinase | ATP + 2 Amino 4 hydroxy 6 hydroxymethyl 7 8 dihydropteridine → AMP + H+ + 2 Amino 4 hydroxy 6 hydroxymethyl 7 8 dihydropteridine diphosphate | cytosol | - | WP_015493719.1 | -
Dihydropteroate synthase | 4-Aminobenzoate + 2 Amino 4 hydroxy 6 hydroxymethyl 7 8 dihydropteridine diphosphate → Dihydropteroate + Diphosphate | cytosol | 2.5.1.15 | WP_015493719.1 or WP_015495797.1 | -
Methylenetetrahydrofolate dehydrogenase (NADP) | 5,10-Methylenetetrahydrofolate + NADP+ ⇌ 5,10-Methenyltetrahydrofolate + NADPH | cytosol | 1.5.1.5 | WP_015495788.1 or WP_015496202.1 | -
Tetrahydrofolate aminomethyltransferase | H2O + 5,10-Methenyltetrahydrofolate → 5-Formyltetrahydrofolate + H+ | cytosol | 2.1.2.10 | WP_015496322.1 | -
Aminomethyltransferase | 5-Formyltetrahydrofolate + H+ → H2O + 5,10-Methenyltetrahydrofolate | cytosol | 2.1.2.10 | WP_015495870.1 or WP_015496985.1 | -
5 formethyltetrahydrofolate cyclo ligase | 5-Formyltetrahydrofolate + ATP → ADP + 5,10-Methenyltetrahydrofolate + Phosphate | cytosol | 6.3.3.2 | WP_015495870.1 | -
Methylenetetrahydrofolate dehydrogenase  NAD | 5,10-Methylenetetrahydrofolate + NAD+ → 5,10-Methenyltetrahydrofolate + NADH | cytosol | 1.5.1.15 | WP_015495788.1 or WP_015496721.1 | -
5,10-methylenetetrahydrofolate reductase (NADH) | 2 H+ + 5,10-Methylenetetrahydrofolate + NADH → 5-Methyltetrahydrofolate + NAD+ | cytosol | 1.5.1.20 | WP_015494375.1 | -
5,10-methylenetetrahydrofolate reductase (NADH) | H+ + 5,10-Methylenetetrahydrofolate + NADH → 5-Methyltetrahydrofolate + NAD+ | cytosol | 1.5.1.20 | WP_015494375.1 | -